Organism: Kutzneria viridogrisea DSM 43870. Proteins placed by automatic annotation (unreviewed entries).

Sub-pathway: GMP from XMP (L-Gln route)
Step 1 of 1: GMP synthase (glutamine-hydrolyzing) (EC 6.3.5.2). Genes: guaA (KALB_8142, W5WTL1)
  XMP + L-glutamine + ATP + H2O = GMP + L-glutamate + AMP + diphosphate + 2 H(+) [RHEA:11680]

Pathway: GMP biosynthesis (purine metabolism) in Kutzneria viridogrisea DSM 43870.
